# Predicted complex PSG9-SECISBP2L-ZBTB44
Organism: Homo sapiens
Complex Portal accession: CPX-11966

Components:
- PSG9 (Pregnancy-specific beta-1-glycoprotein 9, UniProt Q00887)
- ZBTB44 (Zinc finger and BTB domain-containing protein 44, UniProt Q8NCP5)
- SECISBP2L (Selenocysteine insertion sequence-binding protein 2-like, UniProt Q93073)

hu.MAP: huMAP3_11080.1
Evidence: machine learning method evidence used in automatic assertion (ECO:0008004)